AGORA2 Tetragenococcus koreensis NBRC 106072: Ubiquinone and other terpenoid-quinone biosynthesis
Organism: Tetragenococcus koreensis NBRC 106072
17 reactions and 5 genes.

1. Chorismate pyruvate lyase, EC 4.1.3.40
   chorismate → 4-hydroxybenzoate + Pyruvate  (cytosol)

2. Hydroxybenzoate octaprenyltransferase, EC 2.5.1.39
   4-hydroxybenzoate + all-trans-Octaprenyl diphosphate → 3-Octaprenyl-4-hydroxybenzoate + Diphosphate  (cytosol)

3. Octaprenyl-hydroxybenzoate decarboxylase, EC 4.1.1.-
   3-Octaprenyl-4-hydroxybenzoate + H+ → 2-Octaprenylphenol + CO2  (cytosol)
   Genes: Tetragenococcus_koreensis_NBRC_106072__.RAST.CDS.2016

4. 2-Octaprenylphenol hydroxylase (anaerobic)
   2-Octaprenylphenol + 2 ATP + 3 H2O + NAD+ → 2-Octaprenyl-6-hydroxyphenol + 2 ADP + 3 H+ + NADH + 2 phosphate  (cytosol)

5. 2-octaprenyl-6-hydroxyphenol methylase, EC 2.1.1.222, 2.1.1.64
   2-Octaprenyl-6-hydroxyphenol + S-Adenosyl-L-methionine → 2-Octaprenyl-6-methoxyphenol + S-Adenosyl-L-homocysteine + H+  (cytosol)

6. 2-octaprenyl-6-methoxyphenol hydroxylase (anaerobic), EC 1.14.13.-
   2-Octaprenyl-6-methoxyphenol + 2 ATP + 3 H2O + NAD+ → 2-Octaprenyl-6-methoxy-1,4-benzoquinol + 2 ADP + 3 H+ + NADH + 2 phosphate  (cytosol)

7. 2-Octaprenyl-6-methoxy-benzoquinol methylase, EC 2.1.1.201
   2-Octaprenyl-6-methoxy-1,4-benzoquinol + S-Adenosyl-L-methionine → 2-Octaprenyl-3-methyl-6-methoxy- 1,4-benzoquinol + S-Adenosyl-L-homocysteine + H+  (cytosol)

8. 2-Octaprenyl-3-methyl-6-methoxy-1,4-benzoquinol hydroxylase (anaerobic), EC 1.14.13.-
   2-Octaprenyl-3-methyl-6-methoxy- 1,4-benzoquinol + 2 ATP + 3 H2O + NAD+ → 2-Octaprenyl-3-methyl-5-hydroxy-6-methoxy-1,4-benzoquinol + 2 ADP + 3 H+ + NADH + 2 phosphate  (cytosol)

9. 3-Dimethylubiquinonol 3-methyltransferase, EC 2.1.1.64
   2-Octaprenyl-3-methyl-5-hydroxy-6-methoxy-1,4-benzoquinol + S-Adenosyl-L-methionine → S-Adenosyl-L-homocysteine + H+ + Ubiquinol-8  (cytosol)

10. S-adenosylmethione:2-demthylmenaquinone methyltransferase (menaquinone 7), reversed, EC 2.1.1.163
   S-Adenosyl-L-homocysteine + H+ + Menaquinone 7 → 2-Demethylmenaquinone 7 + S-Adenosyl-L-methionine  (cytosol)

11. 1,4-dihydroxy-2-naphthoate polyprenyltransferase, EC 2.5.1.74
   2-Demethylmenaquinone 7 + CO2 + NADH + Diphosphate → 1,4-Dihydroxy-2-naphthoate + all-trans-Heptaprenyl diphosphate + NAD+  (cytosol)

12. 1,4-dihydroxy-2-naphthoate octaprenyltransferase, EC 2.5.1.74
   1,4-Dihydroxy-2-naphthoate + H+ + all-trans-Octaprenyl diphosphate → 2-Demethylmenaquinol 8 + CO2 + Diphosphate  (cytosol)

13. S-adenosylmethione:2-demthylmenaquinone methyltransferase (menaquinone 8)
   2-Demethylmenaquinone 8 + S-Adenosyl-L-methionine → S-Adenosyl-L-homocysteine + H+ + Menaquinone 8  (cytosol)
   Genes: Tetragenococcus_koreensis_NBRC_106072__.RAST.CDS.2327 or Tetragenococcus_koreensis_NBRC_106072__.RAST.CDS.2326

14. 2-heptaprenyl-1,4-naphthoquinone methyltransferase (EC 2.1.1.163), EC 2.1.1.-
   S-Adenosyl-L-methionine + Demethylphylloquinone ⇌ S-Adenosyl-L-homocysteine + H+ + phylloquinone  (cytosol)
   Genes: Tetragenococcus_koreensis_NBRC_106072__.RAST.CDS.2327 or Tetragenococcus_koreensis_NBRC_106072__.RAST.CDS.2326

15. o-succinylbenzoate-CoA ligase, EC 6.2.1.26
   ATP + CoA + o-Succinylbenzoate → AMP + Diphosphate + O-Succinylbenzoyl-CoA  (cytosol)
   Genes: Tetragenococcus_koreensis_NBRC_106072__.RAST.CDS.1867

16. 1,4-dihydroxy-2-naphthoyl-CoA synthase
   H+ + O-Succinylbenzoyl-CoA → 1,4-Dihydroxy-2-naphthoyl-CoA + H2O  (cytosol)
   Genes: Tetragenococcus_koreensis_NBRC_106072__.RAST.CDS.1868

17. naphthoate synthase, EC 4.1.3.36
   O-Succinylbenzoyl-CoA → CoA + 1,4-Dihydroxy-2-naphthoate  (cytosol)
   Genes: Tetragenococcus_koreensis_NBRC_106072__.RAST.CDS.1868

Genes: Tetragenococcus_koreensis_NBRC_106072__.RAST.CDS.2327, Tetragenococcus_koreensis_NBRC_106072__.RAST.CDS.2326, Tetragenococcus_koreensis_NBRC_106072__.RAST.CDS.1868, Tetragenococcus_koreensis_NBRC_106072__.RAST.CDS.2016, Tetragenococcus_koreensis_NBRC_106072__.RAST.CDS.1867